Coenzyme A biosynthesis in Gordonia asplenii

Class: Cofactor biosynthesis. Proteins placed by automatic annotation (unreviewed entries).

Sub-pathway: CoA from (R)-pantothenate
Step 1 of 5: pantothenate kinase (EC 2.7.1.33). Genes: coaA (HH308_14230, A0A848KVT9), coaX (HH308_26560, A0A848L8I8)
  (R)-pantothenate + ATP = (R)-4'-phosphopantothenate + ADP + H(+) [RHEA:16373]
Step 3 of 5: phosphopantothenoylcysteine decarboxylase (EC 4.1.1.36); phosphopantothenate--cysteine ligase (CTP) (EC 6.3.2.5). Genes: coaBC (HH308_04330, A0A848KQV2)
  N-[(R)-4-phosphopantothenoyl]-L-cysteine + H(+) = (R)-4'-phosphopantetheine + CO2 [RHEA:16793]
  (R)-4'-phosphopantothenate + L-cysteine + CTP = N-[(R)-4-phosphopantothenoyl]-L-cysteine + CMP + diphosphate + H(+) [RHEA:19397]
Step 4 of 5: pantetheine-phosphate adenylyltransferase (EC 2.7.7.3). Genes: coaD (HH308_00520, A0A848KU53)
  (R)-4'-phosphopantetheine + ATP + H(+) = 3'-dephospho-CoA + diphosphate [RHEA:19801]
Step 5 of 5: dephospho-CoA kinase (EC 2.7.1.24). Genes: coaE (HH308_27600, A0A848L3I0)
  3'-dephospho-CoA + ATP = ADP + CoA + H(+) [RHEA:18245]
